Organism: Bifidobacterium dentium Bd1. Proteins placed by automatic annotation (unreviewed entries).

Sub-pathway: N(2)-acetyl-L-ornithine from L-glutamate
Step 1 of 4: amino-acid N-acetyltransferase (EC 2.3.1.1); glutamate N-acetyltransferase (EC 2.3.1.35). Genes: argJ (BDP_1295, D2QAS7)
  L-glutamate + acetyl-CoA = N-acetyl-L-glutamate + CoA + H(+) [RHEA:24292]
  N(2)-acetyl-L-ornithine + L-glutamate = N-acetyl-L-glutamate + L-ornithine [RHEA:15349]
Step 2 of 4: acetylglutamate kinase (EC 2.7.2.8). Genes: argB (BDP_1294, D2QAS6)
  N-acetyl-L-glutamate + ATP = N-acetyl-L-glutamyl 5-phosphate + ADP [RHEA:14629]
Step 3 of 4: N-acetyl-gamma-glutamyl-phosphate reductase (EC 1.2.1.38). Genes: argC (BDP_1296, D2QAS8)
  N-acetyl-L-glutamate 5-semialdehyde + phosphate + NADP(+) = N-acetyl-L-glutamyl 5-phosphate + NADPH + H(+) [RHEA:21588]
Step 4 of 4: acetylornithine transaminase (EC 2.6.1.11). Genes: argD (BDP_1293, D2QAS5)
  N(2)-acetyl-L-ornithine + 2-oxoglutarate = N-acetyl-L-glutamate 5-semialdehyde + L-glutamate [RHEA:18049]

Sub-pathway: carbamoyl phosphate from bicarbonate
Step 1 of 1: carbamoyl-phosphate synthase (glutamine-hydrolyzing) (EC 6.3.5.5). Genes: carA (BDP_0738, D2Q9B3)
  hydrogencarbonate + L-glutamine + 2 ATP + H2O = carbamoyl phosphate + L-glutamate + 2 ADP + phosphate + 2 H(+) [RHEA:18633]
  L-glutamine + H2O = L-glutamate + NH4(+) [RHEA:15889]
Step 1 of 1: carbamoyl-phosphate synthase (glutamine-hydrolyzing) (EC 6.3.5.5); carbamoyl-phosphate synthase (ammonia) (EC 6.3.4.16). Genes: carB (BDP_0739, D2Q9B4)
  hydrogencarbonate + L-glutamine + 2 ATP + H2O = carbamoyl phosphate + L-glutamate + 2 ADP + phosphate + 2 H(+) [RHEA:18633]
  hydrogencarbonate + NH4(+) + 2 ATP = carbamoyl phosphate + 2 ADP + phosphate + 2 H(+) [RHEA:18029]

Sub-pathway: L-arginine from L-ornithine and carbamoyl phosphate
Step 1 of 3: ornithine carbamoyltransferase (EC 2.1.3.3). Genes: argF (BDP_1292, D2QAS4)
  carbamoyl phosphate + L-ornithine = L-citrulline + phosphate + H(+) [RHEA:19513]
Step 2 of 3: argininosuccinate synthase (EC 6.3.4.5). Genes: argG (BDP_1290, D2QAS2)
  L-citrulline + L-aspartate + ATP = 2-(N(omega)-L-arginino)succinate + AMP + diphosphate + H(+) [RHEA:10932]
Step 3 of 3: argininosuccinate lyase (EC 4.3.2.1). Genes: argH (BDP_1289, D2QAS1)
  2-(N(omega)-L-arginino)succinate = fumarate + L-arginine [RHEA:24020]

Not placed at a step:
Other members. Genes: argR (BDP_1291, D2QAS3)

Pathway: L-arginine biosynthesis (amino-acid biosynthesis) in Bifidobacterium dentium Bd1.
